Chorismate biosynthesis in Metarhizium robertsii ARSEF 23

Class: Metabolic intermediate biosynthesis. Proteins placed by automatic annotation (unreviewed entries).

Sub-pathway: chorismate from D-erythrose 4-phosphate and phosphoenolpyruvate
Step 1 of 7: 3-deoxy-7-phosphoheptulonate synthase (EC 2.5.1.54). Genes: MAA_00553 (E9EKS9)
  D-erythrose 4-phosphate + phosphoenolpyruvate + H2O = 7-phospho-2-dehydro-3-deoxy-D-arabino-heptonate + phosphate [RHEA:14717]
Step 6 of 7: 3-phosphoshikimate 1-carboxyvinyltransferase (EC 2.5.1.19); 3-dehydroquinate synthase (EC 4.2.3.4); 3-dehydroquinate dehydratase (EC 4.2.1.10); shikimate dehydrogenase (NADP(+)) (EC 1.1.1.25); shikimate kinase (EC 2.7.1.71). Genes: MAA_05292 (E9EZ43)
  3-phosphoshikimate + phosphoenolpyruvate = 5-O-(1-carboxyvinyl)-3-phosphoshikimate + phosphate [RHEA:21256]
  7-phospho-2-dehydro-3-deoxy-D-arabino-heptonate = 3-dehydroquinate + phosphate [RHEA:21968]
  3-dehydroquinate = 3-dehydroshikimate + H2O [RHEA:21096]
  shikimate + NADP(+) = 3-dehydroshikimate + NADPH + H(+) [RHEA:17737]
  shikimate + ATP = 3-phosphoshikimate + ADP + H(+) [RHEA:13121]

Not placed at a step:
Other members. Genes: MAA_03485 (E9ETY6)
